Organism: Micromonas commoda
Source: MapMan bin assignment (PLAZA 5.0)

Genes assigned to this bin (1):
- MCO02G383

MapMan bin: Enzyme classification > EC_1 oxidoreductases > EC_1.11 oxidoreductase acting on peroxide as acceptor
Identifier: 50.1.11
Parent bin: Enzyme classification > EC_1 oxidoreductases
